Organism: Ceratophyllum demersum
Source: MapMan bin assignment (PLAZA 5.0)

Hydroxymethylpyrimidine diphosphate (6):
CDE02G0381, CDE02G1172, CDE03G0407, CDE04G0688, CDE04G3554, CDE08G1574

Thiazole (3):
CDE01G0115 CDE01G0405 CDE12G0491

Diphosphokinase (2):
CDE11G0241 CDE05G1992

MapMan bin: Coenzyme metabolism > thiamine pyrophosphate biosynthesis
Identifier: 7.2
Parent bin: Coenzyme metabolism
Child terms with annotated genes: Coenzyme metabolism > thiamine pyrophosphate biosynthesis > hydroxymethylpyrimidine diphosphate biosynthesis (6); Coenzyme metabolism > thiamine pyrophosphate biosynthesis > thiazole biosynthesis (3); Coenzyme metabolism > thiamine pyrophosphate biosynthesis > thiamine diphosphokinase (2)
